Aromatic amino acid biosynthesis in Ilyobacter polytropus DSM 2926

Genome GCF_000165505.1 (Fusobacteriota); 17 of 23 orthologous groups present.

- AroGA, 3-deoxy-D-arabino-heptulosonate 7-phosphate (DAHP) synthase (COG2876; EC 2.5.1.54): ILYOP_RS04985 (WP_013387433.1, 337 aa), ILYOP_RS12300 (WP_013388823.1, 338 aa)
  D-erythrose 4-phosphate + phosphoenolpyruvate + H2O = 7-phospho-2-dehydro-3-deoxy-D-arabino-heptonate + phosphate
- AroB, 3-dehydroquinate synthetase (COG0337; EC 4.2.3.4): ILYOP_RS06060 (WP_041921182.1, 659 aa)
  7-phospho-2-dehydro-3-deoxy-D-arabino-heptonate = 3-dehydroquinate + phosphate
- AroQ, 3-dehydroquinate dehydratase (COG0757; EC 4.2.1.10): ILYOP_RS06870 (WP_013387811.1, 145 aa)
  3-dehydroquinate = 3-dehydroshikimate + H2O
- AroE, Shikimate 5-dehydrogenase (COG0169; EC 1.1.1.25): ILYOP_RS09485 (WP_013388300.1, 270 aa)
  shikimate + NADP(+) = 3-dehydroshikimate + NADPH + H(+)
- AroK, Shikimate kinase (COG0703; EC 2.7.1.71): ILYOP_RS06125 (WP_013387664.1, 171 aa), ILYOP_RS12330 (WP_013388829.1, 171 aa)
  shikimate + ATP = 3-phosphoshikimate + ADP + H(+)
- AroA, 5-enolpyruvylshikimate-3-phosphate synthase (COG0128; EC 2.5.1.19): ILYOP_RS12310 (WP_013388825.1, 422 aa)
  3-phosphoshikimate + phosphoenolpyruvate = 5-O-(1-carboxyvinyl)-3-phosphoshikimate + phosphate
- AroC, Chorismate synthase (COG0082; EC 4.2.3.5): ILYOP_RS12325 (WP_013388828.1, 334 aa), ILYOP_RS13660 (WP_013389091.1, 229 aa)
  5-O-(1-carboxyvinyl)-3-phosphoshikimate = chorismate + phosphate
- PheA, Chorismate mutase (COG1605; EC 5.4.99.5): ILYOP_RS12315 (WP_013388826.1, 360 aa)
  chorismate = prephenate
- PheA2, Prephenate dehydratase (COG0077; EC 4.2.1.51): ILYOP_RS12315 (WP_013388826.1, 360 aa)
  prephenate + H(+) = 3-phenylpyruvate + CO2 + H2O
- TyrA, Prephenate dehydrogenase (COG0287; EC 1.3.1.12): ILYOP_RS12305 (WP_013388824.1, 277 aa)
  prephenate + NAD(+) = 3-(4-hydroxyphenyl)pyruvate + CO2 + NADH
- TrpE, Anthranilate/para-aminobenzoate synthases component I (COG0147): ILYOP_RS02915 (WP_013387021.1, 455 aa), ILYOP_RS12335 (WP_013388830.1, 451 aa)
- PabA, Anthranilate/para-aminobenzoate synthase component II (glutamine amidotransferase) (COG0512): ILYOP_RS02920 (WP_013387022.1, 196 aa), ILYOP_RS12340 (WP_013388831.1, 189 aa)
- TrpD, Anthranilate phosphoribosyltransferase glycosyltransferase domain (COG0547; EC 2.4.2.18): ILYOP_RS12345 (WP_013388832.1, 335 aa)
  N-(5-phospho-beta-D-ribosyl)anthranilate + diphosphate = 5-phospho-alpha-D-ribose 1-diphosphate + anthranilate
- TrpF, Phosphoribosylanthranilate isomerase (COG0135; EC 5.3.1.24): ILYOP_RS12355 (WP_013388834.1, 200 aa)
  N-(5-phospho-beta-D-ribosyl)anthranilate = 1-(2-carboxyphenylamino)-1-deoxy-D-ribulose 5-phosphate
- TrpC, Indole-3-glycerol phosphate synthase (COG0134; EC 4.1.1.48): ILYOP_RS12350 (WP_013388833.1, 257 aa)
  1-(2-carboxyphenylamino)-1-deoxy-D-ribulose 5-phosphate + H(+) = (1S,2R)-1-C-(indol-3-yl)glycerol 3-phosphate + CO2 + H2O
- TrpA, Tryptophan synthase alpha chain (COG0159; EC 4.2.1.20): ILYOP_RS12365 (WP_013388836.1, 250 aa)
  (1S,2R)-1-C-(indol-3-yl)glycerol 3-phosphate + L-serine = D-glyceraldehyde 3-phosphate + L-tryptophan + H2O
- TrpB, Tryptophan synthase beta chain (COG0133; EC 4.2.1.20): ILYOP_RS12360 (WP_013388835.1, 392 aa)
  (1S,2R)-1-C-(indol-3-yl)glycerol 3-phosphate + L-serine = D-glyceraldehyde 3-phosphate + L-tryptophan + H2O
Not found in this genome: AroG1 (COG0722), AroG2 (COG3200), AroD (COG0710), AroK2 (COG1685), AroH (COG4401), TrpB2 (COG1350)
